Cell cycle organisation > organellar DNA replication > single-stranded DNA (ssDNA) maintenance > ssDNA-binding protein (SSB)
Tripterygium wilfordii, MapMan bin assignment (PLAZA 5.0)

Identifier: 13.5.5.1
Parent bin: Cell cycle organisation > organellar DNA replication > single-stranded DNA (ssDNA) maintenance

Genes assigned to this bin (3):
- TWI15G0714
- TWI56G0784
- TWI81G1091
